Galactose metabolism in Leptolyngbya ohadii IS1
Subsystem of EMBL GEMs Leptolyngbya ohadii IS1, a genome-scale metabolic model of Leptolyngbya ohadii IS1. It holds 5 reactions and 2 genes.
The model file names no subsystems; reactions are grouped by the subsystem or pathway that their identifiers have in BiGG, VMH, KEGG or MetaCyc, so a group may be only a fragment of its pathway.

1. 6-phospho-beta-galactosidase
   H2O + Lactose-6-phosphate -> D-Glucose + D-Galactose 6-phosphate  (cytosol)
   Genes: WP_088894516.1

2. Galactose-6-phosphate isomerase
   D-Galactose 6-phosphate <-> D-Tagatose 6-phosphate  (cytosol)

3. Galactose 1 phosphate uridylyltransferase, EC 2.7.7.64
   Alpha-D-Galactose 1-phosphate + H+ + UTP <-> Diphosphate + UDPgalactose  (cytosol)
   Genes: WP_088894669.1

4. Beta-glucuronidase (tryptophanyl)
   H2O + Tryptophanyl-beta-D-glucuronide -> D-Glucuronate + H+ + L-Tryptophan  (cytosol)

5. Glucuronosyltransferase (tryptophanyl)
   L-Tryptophan + UDP-D-glucuronate <-> UDP + Tryptophanyl-beta-D-glucuronide  (cytosol)

Genes: WP_088894516.1, WP_088894669.1